Carbon fixation in photosynthetic organisms in Clostridium cf. saccharolyticum K10
Subsystem of Path2Models BMID000000142265, a genome-scale metabolic model of Clostridium cf. saccharolyticum K10. It holds 16 reactions and 13 genes.
The model assigns no subsystems; reactions are grouped by the KEGG pathway of their KEGG reaction, so a group may be only a fragment of its pathway. Arrows are two-way because the pipeline did not curate directions.

1. D-fructose-1,6-bisphosphate D-glyceraldehyde-3-phosphate-lyase (glycerone-phosphate-forming) (MNXR2184_i), EC 4.1.2.13
   D-fructofuranose 1,6-bisphosphate(4-) ⇌ D-glyceraldehyde 3-phosphate + glycerone phosphate  (intracellular)
   Genes: CLS_13710

2. D-glyceraldehyde-3-phosphate:NAD+ oxidoreductase (phosphorylating) (MNXR2549_i), EC 1.2.1.12, 1.2.1.13, 1.2.1.59
   H(+) + NADH(2-) + 3-phosphonato-D-glyceroyl phosphate(4-) ⇌ D-glyceraldehyde 3-phosphate + NAD(+) + phosphate  (intracellular)
   Genes: CLS_28890

3. D-glyceraldehyde-3-phosphate aldose-ketose-isomerase (MNXR5115_i), EC 5.3.1.1
   glycerone phosphate ⇌ D-glyceraldehyde 3-phosphate  (intracellular)
   Genes: CLS_28920

4. Sedoheptulose-7-phosphate:D-glyceraldehyde-3-phosphate glycolaldehyde transferase (MNXR56324_i), EC 2.2.1.1
   sedoheptulose 7-phosphate(2-) + D-glyceraldehyde 3-phosphate ⇌ D-xylulose 5-phosphate(2-) + D-ribose 5-phosphate  (intracellular)
   Genes: CLS_00280

5. D-ribose-5-phosphate aldose-ketose-isomerase (MNXR55894_i), EC 5.3.1.20, 5.3.1.6
   D-ribulose 5-phosphate(2-) ⇌ D-ribose 5-phosphate  (intracellular)
   Genes: CLS_10670

6. D-Ribulose-5-phosphate 3-epimerase (MNXR4653_i), EC 5.1.3.1
   D-xylulose 5-phosphate(2-) ⇌ D-ribulose 5-phosphate(2-)  (intracellular)
   Genes: CLS_27040

7. D-Fructose 6-phosphate:D-glyceraldehyde-3-phosphate glycolaldehyde transferase (MNXR35646_i), EC 2.2.1.1
   D-xylulose 5-phosphate(2-) + D-erythrose 4-phosphate(2-) ⇌ D-glyceraldehyde 3-phosphate + beta-D-fructofuranose 6-phosphate(2-)  (intracellular)
   Genes: CLS_00280

8. D-glyceraldehyde-3-phosphate:NADP+ oxidoreductase (phosphorylating) (MNXR2550_i), EC 1.2.1.13, 1.2.1.59
   H(+) + 3-phosphonato-D-glyceroyl phosphate(4-) + NADPH ⇌ NADP(+) + D-glyceraldehyde 3-phosphate + phosphate  (intracellular)
   Genes: CLS_28890

9. D-Fructose-1,6-bisphosphate 1-phosphohydrolase (MNXR39683_i), EC 3.1.3.11
   H2O + D-fructofuranose 1,6-bisphosphate(4-) ⇌ beta-D-fructofuranose 6-phosphate(2-) + phosphate  (intracellular)
   Genes: CLS_01060 or CLS_15840 or CLS_19910

10. Sedoheptulose 1,7-bisphosphate D-glyceraldehyde-3-phosphate-lyase (MNXR2186_i), EC 4.1.2.-, 4.1.2.13
   D-erythrose 4-phosphate(2-) + glycerone phosphate ⇌ sedoheptulose 1,7-bisphosphate(4-)  (intracellular)
   Genes: CLS_13710

11. ATP:3-phospho-D-glycerate 1-phosphotransferase (MNXR4189_i), EC 2.7.2.3
   3-phosphonato-D-glyceroyl phosphate(4-) + ADP ⇌ 3-phospho-D-glycerate + ATP  (intracellular)
   Genes: CLS_28910

12. ATP:pyruvate,phosphate phosphotransferase (MNXR4389_i), EC 2.7.9.1
   pyruvate + ATP + phosphate ⇌ H(+) + diphosphate(3-) + AMP + phosphoenolpyruvate  (intracellular)
   Genes: CLS_30360

13. ATP:oxaloacetate carboxy-lyase (transphosphorylating;phosphoenolpyruvate-forming) (MNXR4383_i), EC 4.1.1.49
   CO(2) + ADP + phosphoenolpyruvate ⇌ ATP + oxaloacetate  (intracellular)
   Genes: CLS_03950

14. L-Aspartate:2-oxoglutarate aminotransferase (MNXR32641_i), EC 2.6.1.1
   oxaloacetate + L-glutamate ⇌ 2-oxoglutarate + L-aspartate(1-)  (intracellular)
   Genes: CLS_03340

15. L-Alanine:2-oxoglutarate aminotransferase (MNXR32635_i), EC 2.6.1.2
   pyruvate + L-glutamate ⇌ 2-oxoglutarate + L-alanine zwitterion  (intracellular)
   Genes: CLS_03340

16. phosphate:oxaloacetate carboxy-lyase (adding phosphate;phosphoenolpyruvate-forming) (MNXR4381_i), EC 4.1.1.31
   H(+) + oxaloacetate + phosphate ⇌ CO(2) + H2O + phosphoenolpyruvate  (intracellular)
   Genes: CLS_03950